A KEGG organism pathway
Organism: Leptospirillum sp. Group II (Prokaryotes > Bacteria > Nitrospirota > Leptospirillum)
The steps and any description are KEGG's general ones. This genome's genes are matched to them by orthology.

Genes:
  ABH19_07195: serine acetyltransferase [K00640; EC 2.3.1.30]

The pathway described above: Exopolysaccharide biosynthesis - Leptospirillum sp. Group II
KEGG pathway leg00543
Class: Metabolism > Glycan biosynthesis and metabolism
